Organism: Enterovirga aerilata. Proteins placed by automatic annotation (unreviewed entries).

Sub-pathway: UDP-alpha-D-glucuronate from UDP-alpha-D-glucose
Step 1 of 1: UDP-glucose 6-dehydrogenase (EC 1.1.1.22). Genes: HJG44_17095 (A0A849I8H9)
  UDP-alpha-D-glucose + 2 NAD(+) + H2O = UDP-alpha-D-glucuronate + 2 NADH + 3 H(+) [RHEA:23596]

Pathway: UDP-alpha-D-glucuronate biosynthesis (nucleotide-sugar biosynthesis) in Enterovirga aerilata.
